A KEGG organism pathway
Organism: Chryseobacterium oranimense (Prokaryotes > Bacteria > Bacteroidota > Chryseobacterium)
Genes are placed on KEGG's reference pathway by orthology. The organism may not use every step.

## Genes
gldJ (N0B40_02005): gliding motility lipoprotein GldJ [K13444; EC 1.8.3.7]
N0B40_11195: TMEM175 family protein [K24915]
N0B40_07250: glycosyl hydrolase [K01201; EC 3.2.1.45]
N0B40_07265: glucosylceramidase [K01201; EC 3.2.1.45]
N0B40_02685: alpha-L-fucosidase [K01206; EC 3.2.1.51]
N0B40_07475: alpha-L-fucosidase [K01206; EC 3.2.1.51]
N0B40_09110: glycoside hydrolase family 20 protein [K12373; EC 3.2.1.52]
N0B40_09060: glycoside hydrolase family 2 protein [K01192; EC 3.2.1.25]
N0B40_09080: N(4)-(beta-N-acetylglucosaminyl)-L-asparaginase [K01444; EC 3.5.1.26]

The pathway described above: Lysosome - Chryseobacterium oranimense
KEGG pathway cora04142
Class: Cellular Processes > Transport and catabolism
